Cofactor and Prosthetic Group Biosynthesis in Streptomyces clavuligerus F613 1
Subsystem of EMBL GEMs Streptomyces clavuligerus F613 1, a genome-scale metabolic model of Streptomyces clavuligerus F613 1. It holds 124 reactions and 121 genes.
The model file names no subsystems; reactions are grouped by the subsystem or pathway that their identifiers have in BiGG, VMH, KEGG or MetaCyc, so a group may be only a fragment of its pathway.

- Chorismate + L-Glutamine → 4-amino-4-deoxychorismate + L-Glutamate in the cytosol. 4-amino-4-deoxychorismate synthase (EC 2.6.1.85), encoded by CRV15_RS13775 [WP_003961131_1] and CRV15_RS24365 [WP_009995548_1].
- 4-amino-4-deoxychorismate → 4-Aminobenzoate + H+ + Pyruvate in the cytosol. 4-aminobenzoate synthase (EC 4.1.3.38), encoded by mltG [WP_003959748_1].
- 4-Aminobenzoate + 6-hydroxymethyl-dihydropterin pyrophosphate → Dihydropteroate + Diphosphate in the cytosol. Dihydropteroate synthase (EC 2.5.1.15), encoded by folP [WP_003953591_1] or folP [WP_003961708_1].
- ATP + Dihydropteroate + L-Glutamate → ADP + 7,8-Dihydrofolate + H+ + Phosphate in the cytosol. Dihydrofolate synthase (EC 6.3.2.17), encoded by folC [WP_003960458_1].
- 7,8-Dihydrofolate + H+ + NADPH ⇌ NADP+ + 5,6,7,8-Tetrahydrofolate in the cytosol. Dihydrofolate reductase (EC 1.5.1.3), no gene assigned.
- Glyceraldehyde 3-phosphate + H+ + Pyruvate → CO2 + 1-deoxy-D-xylulose 5-phosphate in the cytosol. 1-deoxy-D-xylulose 5-phosphate synthase (EC 2.2.1.7), encoded by WP_003962192.1.
- 1-deoxy-D-xylulose 5-phosphate + H+ + NADPH → 2-C-methyl-D-erythritol 4-phosphate + NADP+ in the cytosol. 1-deoxy-D-xylulose reductoisomerase (EC 1.1.1.267), encoded by WP_065757091.1.
- 2-C-methyl-D-erythritol 4-phosphate + CTP + H+ → 4-(cytidine 5'-diphospho)-2-C-methyl-D-erythritol + Diphosphate in the cytosol. 2-C-methyl-D-erythritol 4-phosphate cytidylyltransferase (EC 2.7.7.60), encoded by CRV15_RS19640 [WP_003957554_1] or ispD [WP_009997116_1].
- 4-(cytidine 5'-diphospho)-2-C-methyl-D-erythritol + ATP → 2-phospho-4-(cytidine 5'-diphospho)-2-C-methyl-D-erythritol + ADP + H+ in the cytosol. 4-(cytidine 5'-diphospho)-2-C-methyl-D-erythritol kinase (EC 2.7.1.148), encoded by CRV15_RS17135 [WP_003960765_1].
- 2-phospho-4-(cytidine 5'-diphospho)-2-C-methyl-D-erythritol → 2-C-methyl-D-erythritol 2,4-cyclodiphosphate + CMP in the cytosol. 2-C-methyl-D-erythritol 2,4-cyclodiphosphate synthase (EC 4.6.1.12), encoded by ispF [WP_003953491_1].
- 2-C-methyl-D-erythritol 2,4-cyclodiphosphate + NADH → 1-hydroxy-2-methyl-2-(E)-butenyl 4-diphosphate + H2O + NAD+ in the cytosol. 2C-methyl-D-erythritol 2,4 cyclodiphosphate dehydratase, encoded by ispG [WP_003957229_1].
- H+ + 1-hydroxy-2-methyl-2-(E)-butenyl 4-diphosphate + NADH → Dimethylallyl diphosphate + H2O + NAD+ in the cytosol. 1-hydroxy-2-methyl-2-(E)-butenyl 4-diphosphate reductase (dmpp) (EC 1.17.1.2), encoded by rpsA [WP_003956642_1] or CRV15_RS08710 [WP_003961684_1].
- Dimethylallyl diphosphate + Isopentenyl diphosphate → Geranyl diphosphate + Diphosphate in the cytosol. Dimethylallyltranstransferase (EC 2.5.1.1), encoded by CRV15_RS10595 [WP_003956211_1] or CRV15_RS00240 [WP_003957287_1] or CRV15_RS25630 [WP_003959586_1] or CRV15_RS02385 [WP_009998000_1].
- Geranyl diphosphate + Isopentenyl diphosphate → Farnesyl diphosphate + Diphosphate in the cytosol. Geranyltranstransferase (EC 2.5.1.10), encoded by CRV15_RS10595 [WP_003956211_1] or CRV15_RS00240 [WP_003957287_1] or CRV15_RS25630 [WP_003959586_1] or hpnD [WP_003962492_1] or CRV15_RS08845 [WP_029183026_1].
- Farnesyl diphosphate + H2O + Protoheme → Heme O + Diphosphate in the cytosol. Heme O synthase (EC 2.5.1.-), no gene assigned.
- Farnesyl diphosphate + 5 Isopentenyl diphosphate → All-trans-Octaprenyl diphosphate + 5 Diphosphate in the cytosol. Octaprenyl pyrophosphate synthase (EC 2.5.1.90), encoded by CRV15_RS10595 [WP_003956211_1].
- 1,4-Dihydroxy-2-naphthoate + H+ + All-trans-Octaprenyl diphosphate → 2-Demethylmenaquinol 8 + CO2 + Diphosphate in the cytosol. 1,4-dihydroxy-2-naphthoate octaprenyltransferase (EC 2.5.1.74), encoded by mqnP [WP_003956173_1] and CRV15_RS10755 [WP_003956174_1].
- 2-Demethylmenaquinol 8 + S-Adenosyl-L-methionine → S-Adenosyl-L-homocysteine + H+ + Menaquinol 8 in the cytosol. S-adenosylmethione:2-demthylmenaquinole methyltransferase (menaquinone 8) (EC 2.1.1.163), encoded by CRV15_RS01960 [WP_003955918_1].
- 4-Hydroxybenzoate + All-trans-Octaprenyl diphosphate → 3-Octaprenyl-4-hydroxybenzoate + Diphosphate in the cytosol. Hydroxybenzoate octaprenyltransferase (EC 2.5.1.39), no gene assigned.
- 3-Octaprenyl-4-hydroxybenzoate + H+ → 2-Octaprenylphenol + CO2 in the cytosol. Octaprenyl-hydroxybenzoate decarboxylase (EC 4.1.1.98), encoded by CRV15_RS10755 [WP_003956174_1] or CRV15_RS10765 [WP_003961465_1] or (CRV15_RS10755 [WP_003956174_1] and CRV15_RS10765 [WP_003961465_1]).
- 2-Octaprenylphenol + 0.5 O2 → 2-Octaprenyl-6-hydroxyphenol in the cytosol. 2-Octaprenylphenol hydroxylase, encoded by CRV15_RS34120 [WP_003963558_1].
- Isopentenyl diphosphate ⇌ Dimethylallyl diphosphate in the cytosol. Isopentenyl-diphosphate D-isomerase (EC 5.3.3.2), encoded by WP_003959891.1 or idi [WP_009997996_1].
- H+ + 1-hydroxy-2-methyl-2-(E)-butenyl 4-diphosphate + NADH → H2O + Isopentenyl diphosphate + NAD+ in the cytosol. 1-hydroxy-2-methyl-2-(E)-butenyl 4-diphosphate reductase (ipdp) (EC 1.17.1.2), encoded by rpsA [WP_003956642_1] or CRV15_RS08710 [WP_003961684_1].
- 1-deoxy-D-xylulose 5-phosphate + NAD+ + O-Phospho-4-hydroxy-L-threonine → CO2 + H+ + 2 H2O + NADH + Pyridoxine 5'-phosphate + Phosphate in the cytosol. Pyridoxine 5'-phosphate synthase, no gene assigned.
- O2 + Pyridoxine 5'-phosphate → Hydrogen peroxide + Pyridoxal 5'-phosphate in the cytosol. Pyridoxine 5'-phosphate oxidase (EC 1.4.3.5), encoded by pdxH [WP_003961388_1] or CRV15_RS11235 [WP_003961413_1].
- D-Alanine + Pyridoxal 5'-phosphate → Pyridoxamine 5'-phosphate + Pyruvate in the cytosol. D-alanine transaminase, no gene assigned.
- H2O + Pyridoxamine 5'-phosphate → Phosphate + Pyridoxamine in the cytosol. Hypothetical enyme (EC 3.1.3.74), encoded by CRV15_RS18505 [WP_003958720_1].
- H2O + O2 + Pyridoxamine 5'-phosphate → Hydrogen peroxide + Ammonium + Pyridoxal 5'-phosphate in the cytosol. Pyridoxamine 5'-phosphate oxidase (EC 1.4.3.5), encoded by pdxH [WP_003961388_1].
- H2O + Pyridoxal 5'-phosphate → Phosphate + Pyridoxal in the cytosol. Pyridoxal 5-phosphate phosphatase (EC 3.1.3.74), encoded by CRV15_RS18505 [WP_003958720_1] or CRV15_RS14270 [WP_003958887_1] or CRV15_RS14225 [WP_029182976_1].
- ATP + Pyridoxal → ADP + H+ + Pyridoxal 5'-phosphate in the cytosol. Pyridoxal kinase (EC 2.7.1.35), no gene assigned.
- H2O + Pyridoxine 5'-phosphate → Phosphate + Pyridoxine in the cytosol. Pyridoxine 5-phosphate phosphatase (EC 3.1.3.74), encoded by CRV15_RS18505 [WP_003958720_1] or CRV15_RS14225 [WP_029182976_1].
- ATP + L-Cysteine + 1-deoxy-D-xylulose 5-phosphate + L-Tyrosine → 4-Methyl-5-(2-phosphoethyl)-thiazole + L-Alanine + AMP + CO2 + H+ + H2O + Diphosphate + 4-Hydroxy-benzyl alcohol in the cytosol. Thiazole phosphate synthesis, encoded by CRV15_RS21705 [WP_003958197_1] or thiO [WP_003960195_1].
- 2-Methyl-4-amino-5-hydroxymethylpyrimidine diphosphate + 4-Methyl-5-(2-phosphoethyl)-thiazole + H+ → Diphosphate + Thiamin monophosphate in the cytosol. Thiamine-phosphate diphosphorylase (EC 2.5.1.3), encoded by thiE [WP_003960191_1] or WP_065757093.1.
- ATP + Thiamin monophosphate → ADP + Thiamine diphosphate in the cytosol. Thiamine-phosphate kinase (EC 2.7.4.16), encoded by CRV15_RS06010 [WP_003961990_1].
- 2 H2O + Thiamine diphosphate → H+ + 2 Phosphate + Thiamin in the cytosol. Acidphosphatase (EC 3.1.3.2), encoded by CRV15_RS18000 [WP_003960659_1].
- ATP + Thiamin → ADP + H+ + Thiamin monophosphate in the cytosol. Thiamine kinase (EC 2.7.1.89), no gene assigned.
- ATP + L-Cysteine + L-Glutamate → ADP + Gamma-L-Glutamyl-L-cysteine + H+ + Phosphate in the cytosol. Gamma-glutamylcysteine synthetase (EC 6.3.2.2), encoded by WP_065756996.1.
- ATP + Gamma-L-Glutamyl-L-cysteine + Glycine → ADP + Reduced glutathione + H+ + Phosphate in the cytosol. Glutathione synthetase (EC 6.3.2.3), no gene assigned.
- Oxidized glutathione + H+ + NADPH ⇌ 2 Reduced glutathione + NADP+ in the cytosol. Glutathione oxidoreductase (EC 1.8.1.7), encoded by CRV15_RS18735 [WP_003958185_1].
- ATP + L-Glutamate + TRNA (Glu) → AMP + L-Glutamyl-tRNA(Glu) + Diphosphate in the cytosol. Glutamyl-tRNA synthetase (EC 6.1.1.24), no gene assigned.
- L-Glutamyl-tRNA(Glu) + H+ + NADPH → L-Glutamate 1-semialdehyde + NADP+ + TRNA (Glu) in the cytosol. Glutamyl-tRNA reductase (EC 1.2.1.70), encoded by CRV15_RS16750 [WP_003960798_1].
- L-Glutamate 1-semialdehyde ⇌ 5-Amino-4-oxopentanoate in the cytosol. Glutamate-1-semialdehyde aminotransferase (EC 5.4.3.8), encoded by WP_003956165.1 or WP_065756984.1.
- 2 5-Amino-4-oxopentanoate → H+ + 2 H2O + Porphobilinogen in the cytosol. Porphobilinogen synthase (EC 4.2.1.24), encoded by WP_003952365.1 or hemB [WP_003953265_1] or WP_009997585.1.
- H2O + 4 Porphobilinogen → Hydroxymethylbilane + 4 Ammonium in the cytosol. Hydroxymethylbilane synthase (EC 4.3.1.8), encoded by hemC [WP_003952364_1] or hemC [WP_003953846_1] or hemC [WP_003955702_1].
- Hydroxymethylbilane → H2O + Uroporphyrinogen III in the cytosol. Uroporphyrinogen-III synthase (EC 4.2.1.75), encoded by CRV15_RS16760 [WP_003953845_1].
- 2 S-Adenosyl-L-methionine + Uroporphyrinogen III → 2 S-Adenosyl-L-homocysteine + Dihydrosirohydrochlorin + H+ in the cytosol. Uroporphyrinogen methyltransferase (EC 2.1.1.107), encoded by cobA [WP_003959780_1].
- Dihydrosirohydrochlorin + NAD+ → H+ + NADH + Sirohydrochlorin in the cytosol. Sirohydrochlorin dehydrogenase (NAD) (EC 1.3.1.76), encoded by cobA [WP_003959780_1].
- Fe2+ + Sirohydrochlorin → 3 H+ + Siroheme in the cytosol. Sirohydrochlorin ferrochelatase (EC 4.99.1.4), encoded by cobA [WP_003959780_1].
- Dihydrosirohydrochlorin + NAD+ → H+ + NADH + Sirohydrochlorin 2 in the cytosol. SHCHD3, encoded by cobA [WP_003959780_1].
- 4 H+ + Uroporphyrinogen III → 4 CO2 + Coproporphyrinogen III in the cytosol. Uroporphyrinogen decarboxylase (uroporphyrinogen III) (EC 4.1.1.37), encoded by hemE [WP_009997805_1].
- Coproporphyrinogen III + 2 H+ + O2 → 2 CO2 + 2 H2O + Protoporphyrinogen IX in the cytosol. Coproporphyrinogen oxidase (O2 required) (EC 1.3.3.3), encoded by hemW [WP_003960430_1] or CRV15_RS01535 [WP_003962619_1].
- 1.5 O2 + Protoporphyrinogen IX → 3 H2O + Protoporphyrin in the cytosol. Protoporphyrinogen oxidase (aerobic) (EC 1.3.3.4), encoded by CRV15_RS20025 [WP_003954012_1] or hemG [WP_003962203_1].
- Fe2+ + Protoporphyrin → 2 H+ + Protoheme in the cytosol. Ferrochelatase (EC 4.99.1.1), encoded by CRV15_RS04580 [WP_003955566_1].
- L-Glutamate + 2-Oxo-3-hydroxy-4-phosphobutanoate ⇌ 2-Oxoglutarate + O-Phospho-4-hydroxy-L-threonine in the cytosol. O-Phospho-4-hydroxy-L-threonine:2-oxoglutarate aminotransferase (EC 2.6.1.52), encoded by serC [WP_003961344_1].
- H2O + O-Phospho-4-hydroxy-L-threonine → 4-Hydroxy-L-threonine + Phosphate in the cytosol. 4-Hydroxy-L-threonine synthase (EC 4.2.3.1), encoded by thrC [WP_003952452_1].
- 4-Hydroxy-L-threonine + ATP → ADP + H+ + O-Phospho-4-hydroxy-L-threonine in the cytosol. 4-Hydroxy-L-threonine kinase (EC 2.7.1), no gene assigned.
- 2-Demethylmenaquinone 8 + S-Adenosyl-L-methionine → S-Adenosyl-L-homocysteine + H+ + Menaquinone 8 in the cytosol. S-adenosylmethione:2-demethylmenaquinone methyltransferase, encoded by CRV15_RS23820 [WP_003958480_1].
- 5-amino-1-(5-phospho-D-ribosyl)imidazole + H2O → 4-Amino-2-methyl-5-phosphomethylpyrimidine + 2 Formate + 4 H+ in the cytosol. 4-amino-2-methyl-5-phosphomethylpyrimidine synthetase, encoded by thiC [WP_003956556_1].
- 4-Amino-2-methyl-5-phosphomethylpyrimidine + ATP → 2-Methyl-4-amino-5-hydroxymethylpyrimidine diphosphate + ADP in the cytosol. Phosphomethylpyrimidine kinase (EC 2.7.4.7), encoded by WP_065757093.1.
- 2-Methyl-4-amino-5-hydroxymethylpyrimidine diphosphate + H2O → 4-Amino-2-methyl-5-phosphomethylpyrimidine + H+ + Phosphate in the cytosol. 2-Methyl-4-amino-5-hydroxymethylpyrimidine diphosphatase, encoded by CRV15_RS14225 [WP_029182976_1].
- 5-amino-1-(5-phospho-D-ribosyl)imidazole + H2O + NAD+ → 4-Amino-2-methyl-5-phosphomethylpyrimidine + 2 Formate + 3 H+ + NADH in the cytosol. 4-amino-2-methyl-5-phosphomethylpyrimidine synthetase, encoded by thiC [WP_003956556_1].
- L-Aspartate + H+ → Beta-Alanine + CO2 in the cytosol. Aspartate 1-decarboxylase (EC 4.1.1.15), encoded by CRV15_RS04560 [WP_003955570_1] or CRV15_RS18740 [WP_003958186_1] or WP_065757033.1.
- Beta-Alanine + ATP + (R)-Pantoate → AMP + H+ + (R)-Pantothenate + Diphosphate in the cytosol. Pantothenate synthase (EC 6.3.2.1), encoded by panC [WP_003960834_1].
- ATP + (R)-Pantothenate → D-4'-Phosphopantothenate + ADP + H+ in the cytosol. Pantothenate kinase (EC 2.7.1.33), encoded by CRV15_RS16500 [WP_003960831_1] or coaA [WP_003961515_1].
- D-4'-Phosphopantothenate + CTP + L-Cysteine → N-((R)-4-Phosphopantothenoyl)-L-cysteine + CMP + H+ + Diphosphate in the cytosol. Phosphopantothenate-cysteine ligase (EC 6.3.2.5), encoded by CRV15_RS02200 [WP_003955871_1] or WP_003959739.1.
- N-((R)-4-Phosphopantothenoyl)-L-cysteine + H+ → CO2 + Pantetheine 4'-phosphate in the cytosol. Phosphopantothenoylcysteine decarboxylase (EC 4.1.1.36), encoded by CRV15_RS02200 [WP_003955871_1] or WP_003959739.1.
- ATP + H+ + Pantetheine 4'-phosphate → Dephospho-CoA + Diphosphate in the cytosol. Pantetheine-phosphate adenylyltransferase (EC 2.7.7.3), encoded by WP_003957609.1.
- ATP + Dephospho-CoA → ADP + CoA + H+ in the cytosol. Dephospho-CoA kinase (EC 2.7.1.24), encoded by coaE [WP_003956644_1].
- L-Aspartate + Fumarate → H+ + Iminoaspartate + Succinate in the cytosol. L-aspartate oxidase (EC 1.5.99), encoded by CRV15_RS16490 [WP_003960833_1].
- Dihydroxyacetone phosphate + Iminoaspartate → 2 H2O + Phosphate + Quinolinate in the cytosol. Quinolinate synthase (EC 2.5.1.72), encoded by nadA [WP_003955649_1].
- 2 H+ + 5-Phospho-alpha-D-ribose 1-diphosphate + Quinolinate → CO2 + Nicotinate D-ribonucleotide + Diphosphate in the cytosol. Nicotinate-nucleotide diphosphorylase (carboxylating) (EC 2.4.2.19), encoded by nadC [WP_003960832_1].
- Dethiobiotin + 2 Sulfur ⇌ Biotin + Hydrogen sulfide in the cytosol. Biotin synthase (EC 2.8.1.6), encoded by bioB [WP_003959604_1].
- ATP + Cobinamide + H+ ⇌ Adenosyl cobinamide + Inorganic triphosphate in the cytosol. Cobinamide adenyltransferase (EC 2.5.1.17), encoded by cobO [WP_003960010_1].
- ATP + Cob(I)alamin + H+ ⇌ Adenosylcobalamin + Inorganic triphosphate in the cytosol. Cob(I)alamin adenosyltransferase (EC 2.5.1.17), encoded by cobO [WP_003960010_1].
- ATP + Cobinamide + H2O → Adenosyl cobinamide + Phosphate + Diphosphate in the cytosol. Cobinamide adenyltransferase, no gene assigned.
- ATP + Cob(I)alamin + H2O → Adenosylcobalamin + Phosphate + Diphosphate in the cytosol. Cob(I)alamin adenosyltransferase (EC 2.5.1.17), no gene assigned.
- D-Ribulose 5-phosphate → 3,4-dihydroxy-2-butanone 4-phosphate + Formate + H+ in the cytosol. 3,4-Dihydroxy-2-butanone-4-phosphate synthase (EC 4.1.99.12), encoded by CRV15_RS24840 [WP_003959719_1].
- 4-(1-D-Ribitylamino)-5-aminouracil + 3,4-dihydroxy-2-butanone 4-phosphate → 6,7-Dimethyl-8-(1-D-ribityl)lumazine + 2 H2O + Phosphate in the cytosol. Riboflavin synthase (EC 2.5.1.78), encoded by ribH [WP_003958053_1] and CRV15_RS24830 [WP_003958057_1].
- 2 6,7-Dimethyl-8-(1-D-ribityl)lumazine → 4-(1-D-Ribitylamino)-5-aminouracil + Riboflavin in the cytosol. Riboflavin synthase (EC 2.5.1.9), encoded by ribH [WP_003958053_1] and CRV15_RS24830 [WP_003958057_1].
- ATP + Riboflavin → ADP + FMN + H+ in the cytosol. Riboflavin kinase (EC 2.7.1.26), encoded by CRV15_RS23860 [WP_003959863_1] or CRV15_RS05530 [WP_009997702_1].
- ATP + FMN + H+ → FAD + Diphosphate in the cytosol. FMN adenylyltransferase (EC 2.7.7.2), encoded by CRV15_RS05530 [WP_009997702_1].
- FMN + H+ + NADH → Reduced FMN + NAD+ in the cytosol. FMN reductase (EC 1.5.1.42), encoded by ssuE [WP_003952842_1] or CRV15_RS14485 [WP_003956274_1] or CRV15_RS22865 [WP_003960020_1].
- FMN + H+ + NADPH → Reduced FMN + NADP+ in the cytosol. FMN reductase (EC 1.5.1.39), encoded by ssuE [WP_003952842_1] or CRV15_RS14485 [WP_003956274_1].
- D-Erythrose 4-phosphate + H2O + NAD+ ⇌ 4-Phospho-D-erythronate + 2 H+ + NADH in the cytosol. Erythrose 4-phosphate dehydrogenase (EC 1.2.1.72), encoded by gap [WP_003957006_1].
- 4-Phospho-D-erythronate + NAD+ ⇌ H+ + NADH + 2-Oxo-3-hydroxy-4-phosphobutanoate in the cytosol. Erythronate 4-phosphate (4per) dehydrogenase (EC 1.1.1.290), encoded by WP_029183057.1.
- Reduced glutathione + H2O → Cys-Gly + L-Glutamate in the periplasm. Glutathione hydralase (periplasmic) (EC 3.4.19, 3.4.19.13), encoded by ggt [WP_003962329_1].
- GTP + H2O → 2-Amino-4-hydroxy-6-(erythro-1,2,3-trihydroxypropyl)dihydropteridine triphosphate + Formate + H+ in the cytosol. GTP cyclohydrolase I (EC 3.5.4.16), encoded by folE [WP_003953595_1].
- 2-Amino-4-hydroxy-6-(erythro-1,2,3-trihydroxypropyl)dihydropteridine triphosphate + H2O → Dihydroneopterin monophosphate + H+ + Diphosphate in the cytosol. Dihydroneopterin triphosphate pyrophosphatase (EC 3.6.1.67), encoded by CRV15_RS08665 [WP_003955265_1] or CRV15_RS04720 [WP_003957336_1] or CRV15_RS16170 [WP_003960872_1] or CRV15_RS05070 [WP_003962106_1] or CRV15_RS23315 [WP_009995672_1].
- Dihydroneopterin monophosphate + H2O → Dihydroneopterin + Phosphate in the cytosol. Dihydroneopterin monophosphate dephosphorylase (EC 3.6.1.-), encoded by CRV15_RS05070 [WP_003962106_1] or bagA [WP_009996615_1].
- Dihydroneopterin ⇌ 6-hydroxymethyl dihydropterin + Glycolaldehyde in the cytosol. Dihydroneopterin aldolase reversible (EC 4.1.2.25), encoded by folB [WP_009996503_1].
- 6-hydroxymethyl dihydropterin + ATP → 6-hydroxymethyl-dihydropterin pyrophosphate + AMP + H+ in the cytosol. 6-hydroxymethyl-dihydropterin pyrophosphokinase (EC 2.7.6.3), encoded by folK [WP_003953593_1].
- GTP + 3 H2O → 2,5-Diamino-6-(ribosylamino)-4-(3H)-pyrimidinone 5'-phosphate + Formate + 2 H+ + Diphosphate in the cytosol. GTP cyclohydrolase II (25drapp) (EC 3.5.4.25), encoded by CRV15_RS24840 [WP_003959719_1].
- 2,5-Diamino-6-(ribosylamino)-4-(3H)-pyrimidinone 5'-phosphate + H+ + H2O → 5-Amino-6-(5'-phosphoribosylamino)uracil + Ammonium in the cytosol. Diaminohydroxyphosphoribosylaminopryrimidine deaminase (25drapp) (EC 3.5.4.26), encoded by ribD [WP_009995478_1].
- 5-Amino-6-(5'-phosphoribosylamino)uracil + H+ + NADPH → 5-Amino-6-(5'-phosphoribitylamino)uracil + NADP+ in the cytosol. 5-amino-6-(5-phosphoribosylamino)uracil reductase (EC 1.1.1.193), encoded by ribD [WP_009995478_1] or WP_009997812.1.
- 5-Amino-6-(5'-phosphoribitylamino)uracil + H2O → 4-(1-D-Ribitylamino)-5-aminouracil + Phosphate in the cytosol. Pyrimidine phosphatase (EC 3.1.3.-), no gene assigned.
- ATP + GTP → AMP + Guanosine 3'-diphosphate 5'-triphosphate + H+ in the cytosol. GTP diphosphokinase (EC 2.7.6.5), encoded by CRV15_RS24525 [WP_003956386_1].
- Guanosine 3'-diphosphate 5'-triphosphate + H2O → GTP + Diphosphate in the cytosol. Guanosine 3'-diphosphate 5'-triphosphate 3'-diphosphatase (EC 3.1.7.2), encoded by CRV15_RS17365 [WP_003957417_1].
- Guanosine 3'-diphosphate 5'-triphosphate + H2O → H+ + Phosphate + Guanosine 3',5'-bis(diphosphate) in the cytosol. Guanosine-5'-triphosphate,3'-diphosphate diphosphatase (EC 3.6.1.40), encoded by WP_065757148.1.
- H2O + Guanosine 3',5'-bis(diphosphate) → GDP + Diphosphate in the cytosol. Guanosine-3',5'-bis(diphosphate) 3'-diphosphatase (EC 3.1.7.2), encoded by CRV15_RS17365 [WP_003957417_1].
- 4-Amino-5-hydroxymethyl-2-methylpyrimidine + ATP → 4-Amino-2-methyl-5-phosphomethylpyrimidine + ADP + H+ in the cytosol. Hydroxymethylpyrimidine kinase (ATP) (EC 2.7.1.49), encoded by CRV15_RS20270 [WP_003954067_1] or WP_065757093.1.
- Chorismate ⇌ Isochorismate in the cytosol. Isochorismate synthase (EC 5.4.4.2), no gene assigned.
- H2O + Isochorismate → 2,3-Dihydro-2,3-dihydroxybenzoate + Pyruvate in the cytosol. Isochorismatase (EC 3.3.2.1), no gene assigned.
- 2,3-Dihydro-2,3-dihydroxybenzoate + NAD+ ⇌ 2,3-Dihydroxybenzoate + H+ + NADH in the cytosol. 2,3-dihydro-2,3-dihydroxybenzoate dehydrogenase (EC 1.3.1.28), encoded by WP_003961080.1.
- 2,3-Dihydroxybenzoate + ATP + H+ → (2,3-Dihydroxybenzoyl)adenylate + Diphosphate in the cytosol. 2,3-dihydroxybenzoate adenylate synthase (EC 2.7.7.58), encoded by CRV15_RS11350 [WP_003953351_1].
- 3 (2,3-Dihydroxybenzoyl)adenylate + 3 L-seryl-AMP → 6 AMP + Enterochelin + 9 H+ in the cytosol. Enterochelin synthase, encoded by CRV15_RS18635 [WP_003960585_1].
- H+ + Octanoyl-ACP (n-C8:0ACP) → Acyl carrier protein + Octanoate (protein bound) in the cytosol. Lipoyl(octanoyl) transferase, encoded by lipB [WP_003955689_1].
- [4Fe-4S] iron-sulfur cluster + 2 S-Adenosyl-L-methionine + H+ + NAD+ + Octanoate (protein bound) → [2Fe-2S] iron-sulfur cluster + 2 5'-Deoxyadenosine + 2 Fe2+ + Lipoate (protein bound) + 2 L-Methionine + NADH in the cytosol. Lipoate synthase, encoded by lipA [WP_003955690_1].
- [2Fe-2S] iron-sulfur cluster + S-Adenosyl-L-methionine + Dethiobiotin → [2Fe-1S] desulfurated iron-sulfur cluster + Biotin + 5'-Deoxyadenosine + H+ + L-Methionine in the cytosol. Biotin synthase, no gene assigned.
- [2Fe-1S] desulfurated iron-sulfur cluster + IscS with bound sulfur + IscU scaffold protein → 4 H+ + IscS sulfur acceptor protein + IscU with bound [2Fe-2S] cluster in the cytosol. ISC [2Fe-2S] regeneration, encoded by (sufU [WP_003957033_1] and WP_003960892.1) or (sufU [WP_003957033_1] and CRV15_RS06505 [WP_003961929_1]).
- L-Cysteine + IscS sulfur acceptor protein → L-Alanine + IscS with bound sulfur in the cytosol. ISC Cysteine desulfuration, encoded by WP_003960892.1 or CRV15_RS06505 [WP_003961929_1].
- FADH2 + 2 Fe2+ + 2 IscS with bound sulfur + IscU with bound [2Fe-2S] cluster → FAD + 6 H+ + 2 IscS sulfur acceptor protein + IscU with two bound [2Fe-2S] clusters in the cytosol. ISC [2Fe-2S] Synthesis II, encoded by (sufU [WP_003957033_1] and WP_003960892.1) or (sufU [WP_003957033_1] and CRV15_RS06505 [WP_003961929_1]).
- FADH2 + 2 H+ + IscU with two bound [2Fe-2S] clusters → FAD + IscU with bound [4Fe-4S] cluster in the cytosol. ISC [4Fe-4S] Reduction, encoded by sufU [WP_003957033_1] or (sufU [WP_003957033_1] and WP_003960892.1) or (sufU [WP_003957033_1] and CRV15_RS06505 [WP_003961929_1]).
- 4 H+ + IscU with bound [4Fe-4S] cluster → [4Fe-4S] iron-sulfur cluster + IscU scaffold protein in the cytosol. ISC [4Fe-4S] Transfer, encoded by (CRV15_RS21445 [WP_003955648_1] and sufU [WP_003957033_1]) or (sufU [WP_003957033_1] and WP_003960892.1) or (sufU [WP_003957033_1] and CRV15_RS06505 [WP_003961929_1]).
- 4 H+ + IscU with bound [2Fe-2S] cluster → [2Fe-2S] iron-sulfur cluster + IscU scaffold protein in the cytosol. ISC [2Fe-2S] Transfer, encoded by (CRV15_RS21445 [WP_003955648_1] and sufU [WP_003957033_1]) or (sufU [WP_003957033_1] and WP_003960892.1) or (sufU [WP_003957033_1] and CRV15_RS06505 [WP_003961929_1]).
- 5'-Deoxyadenosine + H2O → 5'-deoxyribose + Adenine in the cytosol. 5'-deoxyadenosine nuclosidase, no gene assigned.
- 3-Methyl-2-oxobutanoate + H2O + 5,10-Methylenetetrahydrofolate → 2-Dehydropantoate + 5,6,7,8-Tetrahydrofolate in the cytosol. 3-methyl-2-oxobutanoate hydroxymethyltransferase (EC 2.1.2.11), encoded by panB [WP_003956609_1].
- 2-Dehydropantoate + H+ + NADPH → NADP+ + (R)-Pantoate in the cytosol. 2-dehydropantoate 2-reductase (EC 1.1.1.169), encoded by ilvC [WP_003957827_1].
- H2O + NAD+ → AMP + 2 H+ + NMN in the cytosol. NAD diphosphatase (EC 3.6.1.9), encoded by nudC [WP_003953918_1] or WP_003961933.1.
- H2O + NMN → H+ + Nicotinamide + Alpha-D-Ribose 5-phosphate in the cytosol. NMN nucleosidase (EC 3.2.2.14), no gene assigned.
- H2O + Nicotinamide → Nicotinate + Ammonium in the cytosol. Nicotinamidase (EC 3.5.1.19), encoded by CRV15_RS18295 [WP_003954812_1] or CRV15_RS27235 [WP_003958505_1] or WP_078564510.1.
- ATP + NAD+ → ADP + H+ + NADP+ in the cytosol. NAD kinase (EC 2.7.1.23), encoded by CRV15_RS23285 [WP_003959955_1].
- ATP + Deamino-NAD+ + Ammonium → AMP + H+ + NAD+ + Diphosphate in the cytosol. NAD synthase (nh3) (EC 6.3.1.5), encoded by CRV15_RS20965 [WP_003960282_1].
- ATP + H+ + Octanoate (n-C8:0) → AMP + Octanoate (protein bound) + Diphosphate in the cytosol. Octanoate non-lipoylated apo domain ligase, encoded by lplAB [WP_009997908_1].
- ATP + H+ + L-Serine ⇌ Diphosphate + L-seryl-AMP in the cytosol. (L-seryl)adenylate synthase, encoded by CRV15_RS17060 [WP_003953783_1] or CRV15_RS04820 [WP_003962137_1].

Genes: CRV15_RS14225, thrC, mltG, CRV15_RS13775, CRV15_RS24365, CRV15_RS01960, CRV15_RS23820, thiC, ribD, WP_009997812.1, CRV15_RS04560, CRV15_RS18740, WP_065757033.1, CRV15_RS16490, bioB, cobO, CRV15_RS17135, hemW, CRV15_RS01535, CRV15_RS24840, WP_003961080.1, CRV15_RS11350, folC, mqnP, CRV15_RS10755, folB, folP, CRV15_RS10595, CRV15_RS00240, CRV15_RS25630, CRV15_RS02385, rpsA, CRV15_RS08710, CRV15_RS05070, bagA, CRV15_RS08665, CRV15_RS04720, CRV15_RS16170, CRV15_RS23315, coaE, ilvC, WP_065757091.1, WP_003962192.1, gap, CRV15_RS18635, CRV15_RS04580, CRV15_RS05530, ssuE, CRV15_RS14485, CRV15_RS22865, WP_003956165.1, WP_065756984.1, CRV15_RS17365, WP_065756996.1, CRV15_RS16750, hpnD, CRV15_RS08845, CRV15_RS18735, ggt, folE, WP_065757148.1, CRV15_RS24525, hemC, CRV15_RS20270, WP_065757093.1, folK, CRV15_RS18505, sufU, WP_003960892.1, CRV15_RS06505, CRV15_RS21445, WP_003959891.1, idi, lipB, lipA, ispG, ispF, CRV15_RS19640, ispD, panB, nudC, WP_003961933.1, CRV15_RS23285, CRV15_RS20965, CRV15_RS18295, CRV15_RS27235, WP_078564510.1, nadC, lplAB, serC, CRV15_RS10765, CRV15_RS34120, panC, pdxH, CRV15_RS11235, WP_029183057.1, CRV15_RS16500, coaA, WP_003952365.1, hemB, WP_009997585.1, CRV15_RS02200, WP_003959739.1, CRV15_RS20025, hemG, WP_003957609.1, CRV15_RS14270, nadA, CRV15_RS23860, ribH, CRV15_RS24830, CRV15_RS17060, CRV15_RS04820, cobA, CRV15_RS18000, CRV15_RS21705, thiO, CRV15_RS06010, thiE, CRV15_RS16760, hemE